EMBL GEMs Pseudoxanthomonas dokdonensis DSM 21858: Transport, Inner Membrane
Organism: Pseudoxanthomonas dokdonensis DSM 21858
111 reactions and 45 genes.
The model file names no subsystems; reactions are grouped by the subsystem or pathway that their identifiers have in BiGG, VMH, KEGG or MetaCyc, so a group may be only a fragment of its pathway.

1. 1,2 diacylglycerol transport via flipping (periplasm to cytoplasm, n-C16:1) (12DGR161tipp)
   1,2-Diacyl-sn-glycerol (dihexadec-9-enoyl, n-C16:1) [periplasm] → 1,2-Diacyl-sn-glycerol (dihexadec-9-enoyl, n-C16:1) [cytosol]

2. 1,2 diacylglycerol transport via flipping (periplasm to cytoplasm, n-C18:1) (12DGR181tipp)
   1,2-Diacyl-sn-glycerol (dioctadec-11-enoyl, n-C18:1) [periplasm] → 1,2-Diacyl-sn-glycerol (dioctadec-11-enoyl, n-C18:1) [cytosol]

3. 2-Acyl-sn-glycero-3-phosphoethanolamine (n-C12:0) transporter via facilitated diffusion (periplasm) (2AGPE120tipp)
   2-Acyl-sn-glycero-3-phosphoethanolamine (n-C12:0) [periplasm] → 2-Acyl-sn-glycero-3-phosphoethanolamine (n-C12:0) [cytosol]

4. 2-Acyl-sn-glycero-3-phosphoethanolamine (n-C14:0) transporter via facilitated diffusion (periplasm) (2AGPE140tipp)
   2-Acyl-sn-glycero-3-phosphoethanolamine (n-C14:0) [periplasm] → 2-Acyl-sn-glycero-3-phosphoethanolamine (n-C14:0) [cytosol]

5. 2-Acyl-sn-glycero-3-phosphoethanolamine (n-C14:1) transporter via facilitated diffusion (periplasm) (2AGPE141tipp)
   2-Acyl-sn-glycero-3-phosphoethanolamine (n-C14:1) [periplasm] → 2-Acyl-sn-glycero-3-phosphoethanolamine (n-C14:1) [cytosol]

6. 2-Acyl-sn-glycero-3-phosphoethanolamine (n-C16:0) transporter via facilitated diffusion (periplasm) (2AGPE160tipp)
   2-Acyl-sn-glycero-3-phosphoethanolamine (n-C16:0) [periplasm] → 2-Acyl-sn-glycero-3-phosphoethanolamine (n-C16:0) [cytosol]

7. 2-Acyl-sn-glycero-3-phosphoethanolamine (n-C16:1) transporter via facilitated diffusion (periplasm) (2AGPE161tipp)
   2-Acyl-sn-glycero-3-phosphoethanolamine (n-C16:1) [periplasm] → 2-Acyl-sn-glycero-3-phosphoethanolamine (n-C16:1) [cytosol]

8. 2-Acyl-sn-glycero-3-phosphoethanolamine (n-C18:0) transporter via facilitated diffusion (periplasm) (2AGPE180tipp)
   2-Acyl-sn-glycero-3-phosphoethanolamine (n-C18:0) [periplasm] → 2-Acyl-sn-glycero-3-phosphoethanolamine (n-C18:0) [cytosol]

9. 2-Acyl-sn-glycero-3-phosphoethanolamine (n-C18:1) transporter via facilitated diffusion (periplasm) (2AGPE181tipp)
   2-Acyl-sn-glycero-3-phosphoethanolamine (n-C18:1) [periplasm] → 2-Acyl-sn-glycero-3-phosphoethanolamine (n-C18:1) [cytosol]

10. 2-Acyl-sn-glycero-3-phosphoglycerol (n-C12:0) transporter via facilitated diffusion (periplasm) (2AGPG120tipp)
   2-Acyl-sn-glycero-3-phosphoglycerol (n-C12:0) [periplasm] → 2-Acyl-sn-glycero-3-phosphoglycerol (n-C12:0) [cytosol]

11. 2-Acyl-sn-glycero-3-phosphoglycerol (n-C14:0) transporter via facilitated diffusion (periplasm) (2AGPG140tipp)
   2-Acyl-sn-glycero-3-phosphoglycerol (n-C14:0) [periplasm] → 2-Acyl-sn-glycero-3-phosphoglycerol (n-C14:0) [cytosol]

12. 2-Acyl-sn-glycero-3-phosphoglycerol (n-C14:1) transporter via facilitated diffusion (periplasm) (2AGPG141tipp)
   2-Acyl-sn-glycero-3-phosphoglycerol (n-C14:1) [periplasm] → 2-Acyl-sn-glycero-3-phosphoglycerol (n-C14:1) [cytosol]

13. 2-Acyl-sn-glycero-3-phosphoglycerol (n-C16:0) transporter via facilitated diffusion (periplasm) (2AGPG160tipp)
   2-Acyl-sn-glycero-3-phosphoglycerol (n-C16:0) [periplasm] → 2-Acyl-sn-glycero-3-phosphoglycerol (n-C16:0) [cytosol]

14. 2-Acyl-sn-glycero-3-phosphoglycerol (n-C16:1) transporter via facilitated diffusion (periplasm) (2AGPG161tipp)
   2-Acyl-sn-glycero-3-phosphoglycerol (n-C16:1) [periplasm] → 2-Acyl-sn-glycero-3-phosphoglycerol (n-C16:1) [cytosol]

15. 2-Acyl-sn-glycero-3-phosphoglycerol (n-C18:0) transporter via facilitated diffusion (periplasm) (2AGPG180tipp)
   2-Acyl-sn-glycero-3-phosphoglycerol (n-C18:0) [periplasm] → 2-Acyl-sn-glycero-3-phosphoglycerol (n-C18:0) [cytosol]

16. 2-Acyl-sn-glycero-3-phosphoglycerol (n-C18:1) transporter via facilitated diffusion (periplasm) (2AGPG181tipp)
   2-Acyl-sn-glycero-3-phosphoglycerol (n-C18:1) [periplasm] → 2-Acyl-sn-glycero-3-phosphoglycerol (n-C18:1) [cytosol]

17. 4 hydroxyphenylacetate transport in via proton symport periplasm (4HOXPACt2pp)
   H+ [periplasm] + 4-Hydroxyphenylacetate [periplasm] → H+ [cytosol] + 4-Hydroxyphenylacetate [cytosol]
   Genes: WP_057656769.1

18. Cisaconitate transport periplasm (ACONCtupp)
   Cis-Aconitate [periplasm] → Cis-Aconitate [cytosol]

19. L-alanine transport in via sodium symport (periplasm) (ALAt4pp)
   L-Alanine [periplasm] + Sodium [periplasm] → L-Alanine [cytosol] + Sodium [cytosol]
   Genes: WP_057656976.1

20. Arginine/agmatine antiport (periplasm) (ARGAGMt7pp)
   Agmatine [cytosol] + L-Arginine [periplasm] ⇌ L-Arginine [cytosol] + Agmatine [periplasm]
   Genes: WP_057657279.1

21. L-asparagine reversible transport via proton symport (periplasm) (ASNt2rpp)
   L-Asparagine [periplasm] + H+ [periplasm] ⇌ L-Asparagine [cytosol] + H+ [cytosol]

22. Arsenite efflux via ATP hydrolysis (periplasm) (ASO3t8pp), EC 3.6.3.16
   Arsenite [cytosol] + ATP [cytosol] + H2O [cytosol] → ADP [cytosol] + H+ [cytosol] + Phosphate [cytosol] + Arsenite [periplasm]
   Genes: WP_057657776.1

23. Arsenate reversible transport via symport (periplasm) (ASO4rt2rpp)
   H+ [periplasm] + Arsenate [periplasm] ⇌ Arsenate [cytosol] + H+ [cytosol]
   Genes: WP_057659177.1

24. Aspartate transport via proton symport (2 H) (periplasm) (ASPt2_2pp)
   L-Aspartate [periplasm] + 2 H+ [periplasm] → L-Aspartate [cytosol] + 2 H+ [cytosol]
   Genes: WP_057660598.1

25. L-aspartate transport in via proton symport (periplasm) (ASPt2pp)
   L-Aspartate [periplasm] + H+ [periplasm] → L-Aspartate [cytosol] + H+ [cytosol]
   Genes: WP_057657992.1 or WP_057660598.1

26. Benzoate transport in via proton symport (periplasm) (BZt1pp)
   H+ [periplasm] + Benzoate [periplasm] → H+ [cytosol] + Benzoate [cytosol]
   Genes: WP_057657595.1

27. L-Cysteinylglycine (Cys-Gly) transport via ABC system (periplasm) (CGLYabcpp)
   ATP [cytosol] + H2O [cytosol] + Cys-Gly [periplasm] → ADP [cytosol] + Cys-Gly [cytosol] + H+ [cytosol] + Phosphate [cytosol]

28. Choline transport via proton symport (periplasm) (CHLt2pp)
   Choline [periplasm] + H+ [periplasm] → Choline [cytosol] + H+ [cytosol]
   Genes: WP_057657057.1

29. CO2 transporter via diffusion (periplasm) (CO2tpp)
   CO2 [periplasm] ⇌ CO2 [cytosol]
   Genes: none (spontaneous)

30. D-carnitine outward transport (H+ antiport) (CRNDt2rpp)
   D-Carnitine [periplasm] + H+ [periplasm] ⇌ D-Carnitine [cytosol] + H+ [cytosol]
   Genes: WP_057659883.1

31. L-carnitine outward transport (H+ antiport) (CRNt2rpp)
   L-Carnitine [periplasm] + H+ [periplasm] ⇌ L-Carnitine [cytosol] + H+ [cytosol]
   Genes: WP_057659883.1

32. D-alanine transport in via proton symport (periplasm) (DALAt2pp)
   D-Alanine [periplasm] + H+ [periplasm] → D-Alanine [cytosol] + H+ [cytosol]

33. Ethanol reversible transport via diffusion (periplasm) (ETOHtrpp)
   Ethanol [periplasm] ⇌ Ethanol [cytosol]
   Genes: none (spontaneous)

34. Fatty-acid--CoA ligase (isobutanoate transport via vectoral Co-A coupling) (FACOAL40It2pp)
   ATP [cytosol] + Coenzyme A [cytosol] + H+ [periplasm] + Isobutyrate [periplasm] → AMP [cytosol] + H+ [cytosol] + Diphosphate [cytosol] + Isobutyryl-CoA [cytosol]

35. Iron (II) transport via ABC system (GTP) (periplasm) (FE2Gabcpp)
   GTP [cytosol] + H2O [cytosol] + Fe2+ [periplasm] → Fe2+ [cytosol] + GDP [cytosol] + H+ [cytosol] + Phosphate [cytosol]
   Genes: WP_057657190.1

36. Iron (III) transport via ABC system (GTP) (periplasm) (FE3Gabcpp)
   GTP [cytosol] + H2O [cytosol] + Fe3+ [periplasm] → Fe3+ [cytosol] + GDP [cytosol] + H+ [cytosol] + Phosphate [cytosol]
   Genes: WP_057657190.1

37. Enterochelin transport (secretion) (FEENTERtpp)
   Enterochelin [cytosol] + H+ [periplasm] → H+ [cytosol] + Enterochelin [periplasm]

38. D-fructuronate transport via proton symport, reversible (periplasm) (FRUURt2rpp)
   D-Fructuronate [periplasm] + H+ [periplasm] ⇌ D-Fructuronate [cytosol] + H+ [cytosol]

39. Fumarate transport via proton symport (2 H) (periplasm) (FUMt2_2pp)
   Fumarate [periplasm] + 2 H+ [periplasm] → Fumarate [cytosol] + 2 H+ [cytosol]
   Genes: WP_057660598.1

40. D-galacturonate transport via proton symport, reversible (periplasm) (GALURt2rpp)
   D-Galacturonate [periplasm] + H+ [periplasm] ⇌ D-Galacturonate [cytosol] + H+ [cytosol]
   Genes: WP_083487876.1

41. D-gluconate transport via proton symport, reversible (periplasm) (GLCNt2rpp)
   D-Gluconate [periplasm] + H+ [periplasm] ⇌ D-Gluconate [cytosol] + H+ [cytosol]
   Genes: WP_057660709.1

42. D-glucose transport in via proton symport (periplasm) (GLCt2pp)
   D-Glucose [periplasm] + H+ [periplasm] → D-Glucose [cytosol] + H+ [cytosol]
   Genes: WP_057656935.1

43. D-glucuronate transport via proton symport, reversible (periplasm) (GLCURt2rpp)
   D-Glucuronate [periplasm] + H+ [periplasm] ⇌ D-Glucuronate [cytosol] + H+ [cytosol]
   Genes: WP_083487876.1

44. L-glutamate transport via proton symport, reversible (periplasm) (GLUt2rpp)
   L-Glutamate [periplasm] + H+ [periplasm] ⇌ L-Glutamate [cytosol] + H+ [cytosol]
   Genes: WP_057657992.1 or WP_057660598.1

45. Na+/glutamate symport (periplasm) (GLUt4pp)
   L-Glutamate [periplasm] + Sodium [periplasm] → L-Glutamate [cytosol] + Sodium [cytosol]
   Genes: WP_057657974.1

46. Glycerol-3-phosphate : phosphate antiporter (periplasm) (GLYC3Pt6pp)
   Phosphate [cytosol] + Glycerol 3-phosphate [periplasm] → Glycerol 3-phosphate [cytosol] + Phosphate [periplasm]
   Genes: WP_057657862.1

47. Glycerol transport via channel (periplasm) (GLYCtpp)
   Glycerol [cytosol] ⇌ Glycerol [periplasm]
   Genes: none (spontaneous)

48. Glycine transport in via sodium symport (periplasm) (GLYt4pp)
   Glycine [periplasm] + Sodium [periplasm] → Glycine [cytosol] + Sodium [cytosol]
   Genes: WP_057656976.1

49. Glutathione export via ABC system (cytoplasm to periplasm) (GTHRDabc2pp)
   ATP [cytosol] + Reduced glutathione [cytosol] + H2O [cytosol] → ADP [cytosol] + H+ [cytosol] + Phosphate [cytosol] + Reduced glutathione [periplasm]
   Genes: WP_057657002.1 and WP_083487370.1

50. H2O transport via diffusion (periplasm) (H2Otpp)
   H2O [periplasm] ⇌ H2O [cytosol]
   Genes: WP_057658165.1 (can also be spontaneous)

51. H2s transport (periplasm) (H2St1pp)
   Hydrogen sulfide [cytosol] → Hydrogen sulfide [periplasm]
   Genes: none (spontaneous)

52. Hexanoate transport via proton symport, reversible (periplasm) (HEXt2rpp)
   H+ [periplasm] + Hexanoate (n-C6:0) [periplasm] ⇌ H+ [cytosol] + Hexanoate (n-C6:0) [cytosol]

53. H+/K+ gastric/non-gastric P-ATPase and ABC ATPase (periplasm) (HKtpp), EC 3.6.3.12
   ATP [cytosol] + H2O [cytosol] + Potassium [periplasm] → ADP [cytosol] + Potassium [cytosol] + Phosphate [cytosol] + H+ [periplasm]
   Genes: WP_057656659.1 and WP_057656660.1 and WP_057656661.1

54. ICITt kt (ICITt_kt)
   H+ [periplasm] + Isocitrate [periplasm] ⇌ H+ [cytosol] + Isocitrate [cytosol]

55. Indole transport via proton symport, irreversible (periplasm) (INDOLEt2pp)
   H+ [cytosol] + Indole [cytosol] → H+ [periplasm] + Indole [periplasm]
   Genes: WP_083487547.1 or (WP_057657732.1 and WP_057657922.1) or (WP_057657732.1 and WP_083487547.1) or (WP_057657732.1 and WP_057659587.1 and WP_083487547.1)

56. KDO(2)-lipid IV A transport via ABC system (periplasm) (K2L4Aabcpp)
   ATP [cytosol] + H2O [cytosol] + KDO(2)-lipid IV(A) [cytosol] → ADP [cytosol] + H+ [cytosol] + Phosphate [cytosol] + KDO(2)-lipid IV(A) [periplasm]
   Genes: WP_057657318.1 or WP_083487433.1

57. L-alanyl-D-glutamate transport in via proton symport (periplasm) (LALADGLUtpp)
   L-alanine-D-glutamate [periplasm] + H+ [periplasm] → L-alanine-D-glutamate [cytosol] + H+ [cytosol]
   Genes: WP_057657833.1 or WP_057658271.1 or WP_057658581.1 or WP_057660444.1

58. Lactose transport via proton aniport (periplasm) (LCTSt3ipp)
   Lactose [cytosol] + H+ [periplasm] → H+ [cytosol] + Lactose [periplasm]
   Genes: WP_057660153.1

59. Malate transport via proton symport (2 H) (periplasm) (MALt2_2pp)
   2 H+ [periplasm] + L-Malate [periplasm] → 2 H+ [cytosol] + L-Malate [cytosol]
   Genes: WP_057660598.1

60. Methanol reversible transport via diffusion (periplasm) (MEOHtrpp)
   Methanol [periplasm] ⇌ Methanol [cytosol]
   Genes: none (spontaneous)

61. Oxalate:Formate antiporter (periplasm) (OXFOt4pp)
   Formate [cytosol] + Oxalate [periplasm] ⇌ Oxalate [cytosol] + Formate [periplasm]

62. Phosphatidate transport via ABC system (n-C12:0, periplasm) (PA120abcpp)
   ATP [cytosol] + H2O [cytosol] + 1,2-didodecanoyl-sn-glycerol 3-phosphate [cytosol] → ADP [cytosol] + H+ [cytosol] + Phosphate [cytosol] + 1,2-didodecanoyl-sn-glycerol 3-phosphate [periplasm]
   Genes: WP_057657318.1 or WP_083487433.1

63. Phosphatidate transport via ABC system (n-C14:0, periplasm) (PA140abcpp)
   ATP [cytosol] + H2O [cytosol] + 1,2-ditetradecanoyl-sn-glycerol 3-phosphate [cytosol] → ADP [cytosol] + H+ [cytosol] + Phosphate [cytosol] + 1,2-ditetradecanoyl-sn-glycerol 3-phosphate [periplasm]
   Genes: WP_057657318.1 or WP_083487433.1

64. Phosphatidate transport via ABC system (n-C14:1, periplasm) (PA141abcpp)
   ATP [cytosol] + H2O [cytosol] + 1,2-ditetradec-7-enoyl-sn-glycerol 3-phosphate [cytosol] → ADP [cytosol] + H+ [cytosol] + Phosphate [cytosol] + 1,2-ditetradec-7-enoyl-sn-glycerol 3-phosphate [periplasm]
   Genes: WP_057657318.1 or WP_083487433.1

65. Phosphatidate transport via ABC system (n-C16:0, periplasm) (PA160abcpp)
   ATP [cytosol] + H2O [cytosol] + 1,2-dihexadecanoyl-sn-glycerol 3-phosphate [cytosol] → ADP [cytosol] + H+ [cytosol] + Phosphate [cytosol] + 1,2-dihexadecanoyl-sn-glycerol 3-phosphate [periplasm]
   Genes: WP_057657318.1 or WP_083487433.1

66. Phosphatidate transport via ABC system (n-C16:1, periplasm) (PA161abcpp)
   ATP [cytosol] + H2O [cytosol] + 1,2-dihexadec-9-enoyl-sn-glycerol 3-phosphate [cytosol] → ADP [cytosol] + H+ [cytosol] + Phosphate [cytosol] + 1,2-dihexadec-9-enoyl-sn-glycerol 3-phosphate [periplasm]
   Genes: WP_057657318.1 or WP_083487433.1

67. Phosphatidate transport via ABC system (n-C18:0, periplasm) (PA180abcpp)
   ATP [cytosol] + H2O [cytosol] + 1,2-dioctadecanoyl-sn-glycerol 3-phosphate [cytosol] → ADP [cytosol] + H+ [cytosol] + Phosphate [cytosol] + 1,2-dioctadecanoyl-sn-glycerol 3-phosphate [periplasm]
   Genes: WP_057657318.1 or WP_083487433.1

68. Phosphatidate transport via ABC system (n-C18:1, periplasm) (PA181abcpp)
   ATP [cytosol] + H2O [cytosol] + 1,2-dioctadec-11-enoyl-sn-glycerol 3-phosphate [cytosol] → ADP [cytosol] + H+ [cytosol] + Phosphate [cytosol] + 1,2-dioctadec-11-enoyl-sn-glycerol 3-phosphate [periplasm]
   Genes: WP_057657318.1 or WP_083487433.1

69. Phosphatidylethanolamine transport via ABC system (n-C12:0, periplasm) (PE120abcpp)
   ATP [cytosol] + H2O [cytosol] + Phosphatidylethanolamine (didodecanoyl, n-C12:0) [cytosol] → ADP [cytosol] + H+ [cytosol] + Phosphate [cytosol] + Phosphatidylethanolamine (didodecanoyl, n-C12:0) [periplasm]
   Genes: WP_057657318.1 or WP_083487433.1

70. Phosphatidylethanolamine transport via ABC system (n-C14:0, periplasm) (PE140abcpp)
   ATP [cytosol] + H2O [cytosol] + Phosphatidylethanolamine (ditetradecanoyl, n-C14:0) [cytosol] → ADP [cytosol] + H+ [cytosol] + Phosphate [cytosol] + Phosphatidylethanolamine (ditetradecanoyl, n-C14:0) [periplasm]
   Genes: WP_057657318.1 or WP_083487433.1

71. Phosphatidylethanolamine transport via ABC system (n-C14:1, periplasm) (PE141abcpp)
   ATP [cytosol] + H2O [cytosol] + Phosphatidylethanolamine (ditetradec-7-enoyl, n-C14:1) [cytosol] → ADP [cytosol] + H+ [cytosol] + Phosphate [cytosol] + Phosphatidylethanolamine (ditetradec-7-enoyl, n-C14:1) [periplasm]
   Genes: WP_057657318.1 or WP_083487433.1

72. Phosphatidylethanolamine transport via ABC system (n-C16:0, periplasm) (PE160abcpp)
   ATP [cytosol] + H2O [cytosol] + Phosphatidylethanolamine (dihexadecanoyl, n-C16:0) [cytosol] → ADP [cytosol] + H+ [cytosol] + Phosphate [cytosol] + Phosphatidylethanolamine (dihexadecanoyl, n-C16:0) [periplasm]
   Genes: WP_057657318.1 or WP_083487433.1

73. Phosphatidylethanolamine transport via ABC system (n-C16:1, periplasm) (PE161abcpp)
   ATP [cytosol] + H2O [cytosol] + Phosphatidylethanolamine (dihexadec-9enoyl, n-C16:1) [cytosol] → ADP [cytosol] + H+ [cytosol] + Phosphate [cytosol] + Phosphatidylethanolamine (dihexadec-9enoyl, n-C16:1) [periplasm]
   Genes: WP_057657318.1 or WP_083487433.1

74. Phosphatidylethanolamine transport via ABC system (n-C18:0, periplasm) (PE180abcpp)
   ATP [cytosol] + H2O [cytosol] + Phosphatidylethanolamine (dioctadecanoyl, n-C18:0) [cytosol] → ADP [cytosol] + H+ [cytosol] + Phosphate [cytosol] + Phosphatidylethanolamine (dioctadecanoyl, n-C18:0) [periplasm]
   Genes: WP_057657318.1 or WP_083487433.1

75. Phosphatidylethanolamine transport via ABC system (n-C18:1, periplasm) (PE181abcpp)
   ATP [cytosol] + H2O [cytosol] + Phosphatidylethanolamine (dioctadec-11-enoyl, n-C18:1) [cytosol] → ADP [cytosol] + H+ [cytosol] + Phosphate [cytosol] + Phosphatidylethanolamine (dioctadec-11-enoyl, n-C18:1) [periplasm]
   Genes: WP_057657318.1 or WP_083487433.1

76. Phosphatidylglycerol transport via ABC system (n-C12:0, periplasm) (PG120abcpp)
   ATP [cytosol] + H2O [cytosol] + Phosphatidylglycerol (didodecanoyl, n-C12:0) [cytosol] → ADP [cytosol] + H+ [cytosol] + Phosphate [cytosol] + Phosphatidylglycerol (didodecanoyl, n-C12:0) [periplasm]
   Genes: WP_057657318.1 or WP_083487433.1

77. Phosphatidylglycerol transport via ABC system (n-C14:0, periplasm) (PG140abcpp)
   ATP [cytosol] + H2O [cytosol] + Phosphatidylglycerol (ditetradecanoyl, n-C14:0) [cytosol] → ADP [cytosol] + H+ [cytosol] + Phosphate [cytosol] + Phosphatidylglycerol (ditetradecanoyl, n-C14:0) [periplasm]
   Genes: WP_057657318.1 or WP_083487433.1

78. Phosphatidylglycerol transport via ABC system (n-C14:1, periplasm) (PG141abcpp)
   ATP [cytosol] + H2O [cytosol] + Phosphatidylglycerol (ditetradec-7-enoyl, n-C14:1) [cytosol] → ADP [cytosol] + H+ [cytosol] + Phosphate [cytosol] + Phosphatidylglycerol (ditetradec-7-enoyl, n-C14:1) [periplasm]
   Genes: WP_057657318.1 or WP_083487433.1

79. Phosphatidylglycerol transport via ABC system (n-C16:0, periplasm) (PG160abcpp)
   ATP [cytosol] + H2O [cytosol] + Phosphatidylglycerol (dihexadecanoyl, n-C16:0) [cytosol] → ADP [cytosol] + H+ [cytosol] + Phosphate [cytosol] + Phosphatidylglycerol (dihexadecanoyl, n-C16:0) [periplasm]
   Genes: WP_057657318.1 or WP_083487433.1

80. Phosphatidylglycerol transport via ABC system (n-C16:1, periplasm) (PG161abcpp)
   ATP [cytosol] + H2O [cytosol] + Phosphatidylglycerol (dihexadec-9-enoyl, n-C16:1) [cytosol] → ADP [cytosol] + H+ [cytosol] + Phosphate [cytosol] + Phosphatidylglycerol (dihexadec-9-enoyl, n-C16:1) [periplasm]
   Genes: WP_057657318.1 or WP_083487433.1

81. Phosphatidylglycerol transport via ABC system (n-C18:0, periplasm) (PG180abcpp)
   ATP [cytosol] + H2O [cytosol] + Phosphatidylglycerol (dioctadecanoyl, n-C18:0) [cytosol] → ADP [cytosol] + H+ [cytosol] + Phosphate [cytosol] + Phosphatidylglycerol (dioctadecanoyl, n-C18:0) [periplasm]
   Genes: WP_057657318.1 or WP_083487433.1

82. Phosphatidylglycerol transport via ABC system (n-C18:1, periplasm) (PG181abcpp)
   ATP [cytosol] + H2O [cytosol] + Phosphatidylglycerol (dioctadec-11-enoyl, n-C18:1) [cytosol] → ADP [cytosol] + H+ [cytosol] + Phosphate [cytosol] + Phosphatidylglycerol (dioctadec-11-enoyl, n-C18:1) [periplasm]
   Genes: WP_057657318.1 or WP_083487433.1

83. Phosphatidylglycerophosphate transport via ABC system (n-C12:0, periplasm) (PGP120abcpp)
   ATP [cytosol] + H2O [cytosol] + Phosphatidylglycerophosphate (didodecanoyl, n-C12:0) [cytosol] → ADP [cytosol] + H+ [cytosol] + Phosphate [cytosol] + Phosphatidylglycerophosphate (didodecanoyl, n-C12:0) [periplasm]
   Genes: WP_057657318.1 or WP_083487433.1

84. Phosphatidylglycerophosphate transport via ABC system (n-C14:0, periplasm) (PGP140abcpp)
   ATP [cytosol] + H2O [cytosol] + Phosphatidylglycerophosphate (ditetradecanoyl, n-C14:0) [cytosol] → ADP [cytosol] + H+ [cytosol] + Phosphate [cytosol] + Phosphatidylglycerophosphate (ditetradecanoyl, n-C14:0) [periplasm]
   Genes: WP_057657318.1 or WP_083487433.1

85. Phosphatidylglycerophosphate transport via ABC system (n-C14:1, periplasm) (PGP141abcpp)
   ATP [cytosol] + H2O [cytosol] + Phosphatidylglycerophosphate (ditetradec-7-enoyl, n-C14:1) [cytosol] → ADP [cytosol] + H+ [cytosol] + Phosphate [cytosol] + Phosphatidylglycerophosphate (ditetradec-7-enoyl, n-C14:1) [periplasm]
   Genes: WP_057657318.1 or WP_083487433.1

86. Phosphatidylglycerophosphate transport via ABC system (n-C16:0, periplasm) (PGP160abcpp)
   ATP [cytosol] + H2O [cytosol] + Phosphatidylglycerophosphate (dihexadecanoyl, n-C16:0) [cytosol] → ADP [cytosol] + H+ [cytosol] + Phosphate [cytosol] + Phosphatidylglycerophosphate (dihexadecanoyl, n-C16:0) [periplasm]
   Genes: WP_057657318.1 or WP_083487433.1

87. Phosphatidylglycerophosphate transport via ABC system (n-C16:1, periplasm) (PGP161abcpp)
   ATP [cytosol] + H2O [cytosol] + Phosphatidylglycerophosphate (dihexadec-9-enoyl, n-C16:1) [cytosol] → ADP [cytosol] + H+ [cytosol] + Phosphate [cytosol] + Phosphatidylglycerophosphate (dihexadec-9-enoyl, n-C16:1) [periplasm]
   Genes: WP_057657318.1 or WP_083487433.1

88. Phosphatidylglycerophosphate transport via ABC system (n-C18:0, periplasm) (PGP180abcpp)
   ATP [cytosol] + H2O [cytosol] + Phosphatidylglycerophosphate (dioctadecanoyl, n-C18:0) [cytosol] → ADP [cytosol] + H+ [cytosol] + Phosphate [cytosol] + Phosphatidylglycerophosphate (dioctadecanoyl, n-C18:0) [periplasm]
   Genes: WP_057657318.1 or WP_083487433.1

89. Phosphatidylglycerophosphate transport via ABC system (n-C18:1, periplasm) (PGP181abcpp)
   ATP [cytosol] + H2O [cytosol] + Phosphatidylglycerophosphate (dioctadec-11-enoyl, n-C18:1) [cytosol] → ADP [cytosol] + H+ [cytosol] + Phosphate [cytosol] + Phosphatidylglycerophosphate (dioctadec-11-enoyl, n-C18:1) [periplasm]
   Genes: WP_057657318.1 or WP_083487433.1

90. Inorganic diphosphatase (one proton translocation) (periplasm) (PPA_1pp), EC 3.6.1.1
   H2O [cytosol] + Diphosphate [cytosol] → 2 Phosphate [cytosol] + H+ [periplasm]
   Genes: WP_057657926.1

91. Na+/Propionate symporter (periplasm) (PPAt4pp)
   Sodium [periplasm] + Propionate (n-C3:0) [periplasm] → Sodium [cytosol] + Propionate (n-C3:0) [cytosol]
   Genes: WP_057658221.1

92. L-proline reversible transport via proton symport (periplasm) (PROt2rpp)
   H+ [periplasm] + L-Proline [periplasm] ⇌ H+ [cytosol] + L-Proline [cytosol]
   Genes: WP_057659883.1

93. Na+/Proline-L symporter (periplasm) (PROt4pp)
   Sodium [periplasm] + L-Proline [periplasm] → Sodium [cytosol] + L-Proline [cytosol]
   Genes: WP_057658221.1

94. Putrescine transport via ABC system (periplasm) (PTRCabcpp), EC 3.6.3.31
   ATP [cytosol] + H2O [cytosol] + Putrescine [periplasm] → ADP [cytosol] + H+ [cytosol] + Phosphate [cytosol] + Putrescine [cytosol]
   Genes: (WP_057658168.1 and WP_057658170.1 and WP_083487684.1 and WP_083487694.1) or (WP_057658168.1 and WP_057658230.1 and WP_083487684.1 and WP_083487694.1) or (WP_057658168.1 and WP_057658231.1 and WP_083487684.1 and WP_083487694.1)

95. Salmochelin S4 transport via ABC system periplasm (SALCHS4abcpp)
   ATP [cytosol] + H2O [cytosol] + Salmochelin-S4 [cytosol] → ADP [cytosol] + H+ [cytosol] + Phosphate [cytosol] + Salmochelin-S4 [periplasm]

96. Spermidine transport out via proton antiport (periplasm) (SPMDt3pp)
   Spermidine [cytosol] + H+ [periplasm] → H+ [cytosol] + Spermidine [periplasm]
   Genes: WP_057658462.1

97. D Tartrate facilitated transport periplasm (TARTRDtpp)
   D-tartrate [periplasm] ⇌ D-tartrate [cytosol]

98. UHBZ1t LPAREN pp RPAREN (UHBZ1t_pp)
   H+ [periplasm] + 4-Hydroxybenzoate [periplasm] ⇌ 4-Hydroxybenzoate [cytosol] + H+ [cytosol]

99. L-valine reversible transport via proton symport (periplasm) (VALt2rpp)
   H+ [periplasm] + L-Valine [periplasm] ⇌ H+ [cytosol] + L-Valine [cytosol]

100. L-arabinose transport via proton symport (periplasm) (ARBt2rpp)
   L-Arabinose [periplasm] + H+ [periplasm] ⇌ L-Arabinose [cytosol] + H+ [cytosol]

101. L-arabinose transport via proton antiport (periplasm) (ARBt3ipp)
   L-Arabinose [cytosol] + H+ [periplasm] → H+ [cytosol] + L-Arabinose [periplasm]
   Genes: WP_057660153.1

102. Citrate transport out via proton antiport (periplasm) (CITt3pp)
   Citrate [cytosol] + H+ [periplasm] → H+ [cytosol] + Citrate [periplasm]

103. Citrate transport via succinate antiport (periplasm) (CITt7pp)
   Succinate [cytosol] + Citrate [periplasm] → Citrate [cytosol] + Succinate [periplasm]

104. Succinate transport via proton symport (2 H) (periplasm) (SUCCt2_2pp)
   2 H+ [periplasm] + Succinate [periplasm] → 2 H+ [cytosol] + Succinate [cytosol]
   Genes: WP_057660598.1

105. L-cysteine export via ABC system (cytoplasm to periplasm) (CYSabc2pp), EC 3.6.3.21
   ATP [cytosol] + L-Cysteine [cytosol] + H2O [cytosol] → ADP [cytosol] + H+ [cytosol] + Phosphate [cytosol] + L-Cysteine [periplasm]
   Genes: WP_057657002.1 and WP_083487370.1

106. L-cysteine uptake via ABC system (periplasm) (CYSabcpp), EC 3.6.3.21
   ATP [cytosol] + H2O [cytosol] + L-Cysteine [periplasm] → ADP [cytosol] + L-Cysteine [cytosol] + H+ [cytosol] + Phosphate [cytosol]

107. L-cysteine export via facilitated transport (CYStpp)
   L-Cysteine [cytosol] → L-Cysteine [periplasm]
   Genes: WP_057656914.1

108. D-arabinose transport via proton symport (periplasm) (DARBt2rpp)
   H+ [periplasm] + D Arabinose [periplasm] → H+ [cytosol] + D Arabinose [cytosol]
   Genes: WP_057658354.1

109. D-arabinose transport via proton antiport (periplasm) (DARBt3ipp)
   H+ [periplasm] + D Arabinose [cytosol] → H+ [cytosol] + D Arabinose [periplasm]
   Genes: WP_057658632.1 or WP_057660153.1

110. Melibiose transport in via symport (periplasm) (MELIBt2pp)
   H+ [periplasm] + Melibiose [periplasm] → H+ [cytosol] + Melibiose [cytosol]

111. Melibiose transport in via antiport (periplasm) (MELIBt3ipp)
   Melibiose [cytosol] + H+ [periplasm] → H+ [cytosol] + Melibiose [periplasm]
   Genes: WP_057660153.1

Genes: WP_057656769.1, WP_057656976.1, WP_057660153.1, WP_057657279.1, WP_057657776.1, WP_057659177.1, WP_057660598.1, WP_057657992.1, WP_057657595.1, WP_057657057.1, WP_057659883.1, WP_057657002.1, WP_083487370.1, WP_057656914.1, WP_057658354.1, WP_057658632.1, WP_057657190.1, WP_083487876.1, WP_057660709.1, WP_057656935.1, WP_057657974.1, WP_057657862.1, WP_057658165.1, WP_057656659.1, WP_057656660.1, WP_057656661.1, WP_083487547.1, WP_057657732.1, WP_057657922.1, WP_057659587.1, WP_057657318.1, WP_083487433.1, WP_057657833.1, WP_057658271.1, WP_057658581.1, WP_057660444.1, WP_057657926.1, WP_057658221.1, WP_057658168.1, WP_057658170.1, WP_083487684.1, WP_083487694.1, WP_057658230.1, WP_057658231.1, WP_057658462.1